Protein ubiquitination in Corynespora cassiicola Philippines

Class: Protein modification. Proteins placed by automatic annotation (unreviewed entries).

Member: small monomeric GTPase (EC 3.6.5.2). Genes: BS50DRAFT_554510 (A0A2T2NLP6)
  GTP + H2O = GDP + phosphate + H(+) [RHEA:19669]
Other members. Genes: BS50DRAFT_231039 (A0A2T2N218), BS50DRAFT_681072 (A0A2T2N795), BS50DRAFT_504653 (A0A2T2N7E3), BS50DRAFT_504167 (A0A2T2N8Q1), BS50DRAFT_613186 (A0A2T2N9L1), BS50DRAFT_602959 (A0A2T2ND47), BS50DRAFT_576610 (A0A2T2NEW6), BS50DRAFT_647908 (A0A2T2NEZ6), BS50DRAFT_678379 (A0A2T2NG50), BS50DRAFT_526688 (A0A2T2NMG4), BS50DRAFT_494050 (A0A2T2NP50), BS50DRAFT_585535 (A0A2T2NXB0), BS50DRAFT_631181 (A0A2T2P1F2), BS50DRAFT_570912 (A0A2T2P1N2), BS50DRAFT_485601 (A0A2T2P1R4), BS50DRAFT_629813 (A0A2T2P1V9)
